Coenzyme A biosynthesis in Nesterenkonia aurantiaca

Class: Cofactor biosynthesis. Proteins placed by automatic annotation (unreviewed entries).

Sub-pathway: CoA from (R)-pantothenate
Step 1 of 5: pantothenate kinase (EC 2.7.1.33). Genes: coaA (EV640_106206, A0A4R7G2P7)
  (R)-pantothenate + ATP = (R)-4'-phosphopantothenate + ADP + H(+) [RHEA:16373]
Step 3 of 5: phosphopantothenoylcysteine decarboxylase (EC 4.1.1.36); phosphopantothenate--cysteine ligase (CTP) (EC 6.3.2.5). Genes: coaBC (EV640_11089, A0A4R7FXD8)
  N-[(R)-4-phosphopantothenoyl]-L-cysteine + H(+) = (R)-4'-phosphopantetheine + CO2 [RHEA:16793]
  (R)-4'-phosphopantothenate + L-cysteine + CTP = N-[(R)-4-phosphopantothenoyl]-L-cysteine + CMP + diphosphate + H(+) [RHEA:19397]
Step 4 of 5: pantetheine-phosphate adenylyltransferase (EC 2.7.7.3). Genes: coaD (EV640_105210, A0A4R7G3W6)
  (R)-4'-phosphopantetheine + ATP + H(+) = 3'-dephospho-CoA + diphosphate [RHEA:19801]
Step 5 of 5: dephospho-CoA kinase (EC 2.7.1.24). Genes: coaE (EV640_11413, A0A4R7FVC1)
  3'-dephospho-CoA + ATP = ADP + CoA + H(+) [RHEA:18245]
